Organism: Edaphosphingomonas fennica. Proteins placed by automatic annotation (unreviewed entries).

Sub-pathway: 7,8-dihydrofolate from 2-amino-4-hydroxy-6-hydroxymethyl-7,8-dihydropteridine diphosphate and 4-aminobenzoate
Step 2 of 2: tetrahydrofolate synthase (EC 6.3.2.17). Genes: CV103_13120 (A0A2T4HU22)
  (6S)-5,6,7,8-tetrahydrofolyl-(gamma-L-Glu)(n) + L-glutamate + ATP = (6S)-5,6,7,8-tetrahydrofolyl-(gamma-L-Glu)(n+1) + ADP + phosphate + H(+) [RHEA:10580]

Sub-pathway: 5,6,7,8-tetrahydrofolate from 7,8-dihydrofolate
Step 1 of 1: dihydrofolate reductase (EC 1.5.1.3). Genes: CV103_14180 (A0A2T4HT61)
  (6S)-5,6,7,8-tetrahydrofolate + NADP(+) = 7,8-dihydrofolate + NADPH + H(+) [RHEA:15009]

Not placed at a step:
Other members. Genes: folK (CV103_12540, A0A2T4HW13)

Pathway: tetrahydrofolate biosynthesis (cofactor biosynthesis) in Edaphosphingomonas fennica.
